Organism: Streptomyces cyaneogriseus subsp. noncyanogenus. Proteins placed by automatic annotation (unreviewed entries).

Member: coproporphyrinogen III oxidase (coproporphyrin-forming) (EC 1.3.3.15). Genes: TU94_25805 (A0A0C5G310)
  coproporphyrinogen III + 3 O2 = coproporphyrin III + 3 H2O2 [RHEA:43436]
Member: coproporphyrin ferrochelatase (EC 4.99.1.9). Genes: cpfC (TU94_24840, A0A0C5G7D4)
  Fe-coproporphyrin III + 2 H(+) = coproporphyrin III + Fe(2+) [RHEA:49572]

Pathway: protoheme biosynthesis (porphyrin-containing compound metabolism) in Streptomyces cyaneogriseus subsp. noncyanogenus.
